Polyketide sugar unit biosynthesis - Terrisporobacter glycolicus
KEGG pathway tgc00523
Organism: Terrisporobacter glycolicus (Prokaryotes > Bacteria > Clostridia > Terrisporobacter)
Projected from a reference pathway through KEGG orthologs, so not all of it need apply to this organism.
Class: Metabolism > Metabolism of terpenoids and polyketides

dTDP-L-Rha biosynthesis, Glc-1P => dTDP-L-Rha (module M00793, partly present):
1. D-Glucose 1-phosphate => dTDP-glucose. dTTP + D-Glucose 1-phosphate <=> Diphosphate + dTDP-glucose (R02328, EC 2.7.7.24). Catalysed by glucose-1-phosphate thymidylyltransferase: rfbA (L0P85_04610).
2. dTDP-glucose => dTDP-4-oxo-6-deoxy-D-glucose. dTDP-glucose <=> dTDP-4-oxo-6-deoxy-D-glucose + H2O (R06513, EC 4.2.1.46). Catalysed by dTDP-glucose 4,6-dehydratase: rfbB (L0P85_04615).
3. dTDP-4-oxo-6-deoxy-D-glucose => dTDP-4-dehydro-beta-L-rhamnose. Reaction R06514. No gene is listed for this step.
4. dTDP-4-dehydro-beta-L-rhamnose => dTDP-L-rhamnose. Reaction R02777. No gene is listed for this step.

Compounds on the reference map, across all species:
D-Glucose 1-phosphate; dTDP-4-dehydro-beta-L-rhamnose; dTDP-glucose; dTDP-6-deoxy-beta-L-talose; dTDP-L-rhamnose; dTDP-4-amino-4,6-dideoxy-D-glucose; dTDP-D-glucuronate; dTDP-3,4-dioxo-2,6-dideoxy-D-glucose; dTDP-D-fucose; dTDP-4-dimethylamino-4,6-dideoxy-5-C-methyl-D-allose; dTDP-4-oxo-5-C-methyl-L-rhamnose; dTDP-4-amino-4,6-dideoxy-5-C-methyl-D-allose; dTDP-4-oxo-6-deoxy-D-glucose; dTDP-3-oxo-6-deoxy-D-glucose; dTDP-3-oxo-4,6-dideoxy-D-glucose; dTDP-3-amino-3,4,6-trideoxy-D-glucose; dTDP-D-desosamine; dTDP-6-deoxy-D-allose; dTDP-3-methyl-4-oxo-2,6-dideoxy-L-allose; dTDP-L-mycarose; Maltol; dTDP-L-megosamine; dTDP-L-olivose; dTDP-L-oleandrose; dTDP-4-oxo-2,6-dideoxy-D-glucose; dTDP-3-amino-3,6-dideoxy-D-glucose; dTDP-4-oxo-6-deoxy-D-allose; dTDP-4-oxo-2,6-dideoxy-L-mannose; dTDP-4-oxo-2,6-dideoxy-D-allose; dTDP-D-mycaminose; dTDP-3-amino-2,3,6-trideoxy-4-keto-D-glucose; dTDP-5-dimethyl-L-lyxose; dTDP-3-oxo-2,6-dideoxy-D-glucose; dTDP-2,6-dideoxy-D-kanosamine; dTDP-D-angolosamine; dTDP-4-oxo-2,3,6-trideoxy-D-glucose; dTDP-4-amino-2,3,4,6-tetradeoxy-D-glucose; dTDP-D-forosamine; dTDP-3-methyl-4-oxo-2,6-dideoxy-D-glucose; dTDP-3-amino-3,6-dideoxy-alpha-D-galactopyranose; dTDP-3-dimethylamino-3,6-dideoxy-alpha-D-galactopyranose; dTDP-3-dehydro-6-deoxy-alpha-D-galactopyranose; dTDP-3-acetamido-3,6-dideoxy-alpha-D-galactopyranose; dTDP-alpha-D-fucofuranose; dTDP-3-O-methyl-4-oxo-2,6-dideoxy-L-mannose; dTDP-3-N,N-dimethylamino-2,3,6-trideoxy-4-keto-D-glucose; dTDP-3-N,N-dimethylamino-4-oxo-2,3,6-trideoxy-L-allose; dTDP-4-hydroxyamino-4,6-dideoxy-alpha-D-glucose; dTDP-4-deoxy-4-thio-alpha-D-digitoxose; dTDP-3-O-methyl-beta-L-rhamnose; dTDP-4-oxo-alpha-D-xylose; dTDP-4-oxo-2-deoxy-alpha-D-pentos-2-ene; dTDP-4-oxo-2-deoxy-beta-L-xylose; dTDP-4-amino-2,4-dideoxy-beta-L-xylose; dTDP-4-methylamino-2,4-dideoxy-beta-L-xylose; dTDP-4-ethylamino-3-O-methyl-2,4-dideoxy-L-threo-pentopyranose; dTDP-3-methyl-4-oxo-alpha-D-ribopyranose; dTDP-madurosamine

Related pathways:
Novobiocin biosynthesis; Amino sugar and nucleotide sugar metabolism; Streptomycin biosynthesis
